Threonine biosynthesis in Mesorhizobium japonicum MAFF 303099

Genome GCF_000009625.1 (Alphaproteobacteria); 2 of 3 orthologous groups present.

- SrkA, Homoserine kinase (COG2334; EC 2.7.1.39): MAFF_RS24640 (WP_010913706.1, 376 aa), MAFF_RS27445 (WP_010914265.1, 335 aa), MAFF_RS29260 (WP_044549604.1, 352 aa), MAFF_RS30575 (WP_010914898.1, 320 aa), MAFF_RS36720 (WP_048894817.1, 791 aa)
- ThrC, Threonine synthase (COG0498; EC 4.2.3.1): MAFF_RS00170 (WP_244420566.1, 445 aa), MAFF_RS30625 (WP_010914908.1, 465 aa)
Not found in this genome: ThrB (COG0083)
